Murein Recycling in Demequina flava NBRC 105854
Subsystem of EMBL GEMs Demequina flava NBRC 105854, a genome-scale metabolic model of Demequina flava NBRC 105854. It holds 10 reactions and 4 genes.
The model file names no subsystems; reactions are grouped by the subsystem or pathway that their identifiers have in BiGG, VMH, KEGG or MetaCyc, so a group may be only a fragment of its pathway.

1. D alanine D alanine dipeptidase (ALAALAD_1), EC 3.4.13.22
   D-Alanyl-D-alanine + H2O → 2 D-Alanine  (periplasm)

2. Murein D,D-endopeptidase (murein5px4p) (periplasm) (MDDEP3pp)
   H2O + Two disacharide linked murein units, pentapeptide crosslinked tetrapeptide (A2pm->D-ala) (middle of chain) → Two linked disacharide pentapeptide and tetrapeptide murein units (uncrosslinked, middle of chain)  (periplasm)
   Genes: WP_082096075.1

3. Murein D,D-endopeptidase (murein4px4px4p) (periplasm) (MDDEP4pp)
   H2O + Three disacharide linked murein units (tetrapeptide crosslinked tetrapeptide (A2pm->D-ala) & tetrapeptide corsslinked tetrapeptide (A2pm->D-ala)) (middle of chain) → Three disacharide linked murein units (tetrapeptide crosslinked tetrapeptide (A2pm->D-ala), one uncrosslinked tetrapaptide) (middle of chain)  (periplasm)
   Genes: WP_082096075.1

4. Murein lytic transglycosylase (murein4px4p4p) (periplasm) (MLTGY4pp)
   Three disacharide linked murein units (tetrapeptide crosslinked tetrapeptide (A2pm->D-ala), one uncrosslinked tetrapaptide) (middle of chain) → N-Acetyl-D-glucosamine(anhydrous)N-Acetylmuramyl-tetrapeptide + Two disacharide linked murein units, tetrapeptide corsslinked tetrapeptide (A2pm->D-ala) (middle of chain)  (periplasm)
   Genes: WP_061962241.1

5. N-Acetyl-D-glucosamine(anhydrous)N-Acetylmuramyl-tetrapeptide L,D-carboxypeptidase (periplasmic) (AGM4PCPpp)
   N-Acetyl-D-glucosamine(anhydrous)N-Acetylmuramyl-tetrapeptide + H2O → D-Alanine + N-Acetyl-D-glucosamine(anhydrous)N-Acetylmuramyl-tripeptide  (periplasm)

6. N-Acetyl-D-glucosamine(anhydrous)N-Acetylmuramyl-tripeptide amidase (periplasm) (AGM3PApp)
   N-Acetyl-D-glucosamine(anhydrous)N-Acetylmuramyl-tripeptide + H2O → L-alanine-D-glutamate-meso-2,6-diaminoheptanedioate + N-Acetyl-D-glucosamine(anhydrous)N-Acetylmuramic acid  (periplasm)

7. Murein D,D-endopeptidase (murein4px4p) (periplasm) (MDDEP1pp)
   H2O + Two disacharide linked murein units, tetrapeptide corsslinked tetrapeptide (A2pm->D-ala) (middle of chain) → Two linked disacharide tetrapeptide murein units (uncrosslinked, middle of chain)  (periplasm)
   Genes: WP_082096075.1

8. Murein lytic transglycosylase (murein4p4p) (periplasm) (MLTGY1pp)
   Two linked disacharide tetrapeptide murein units (uncrosslinked, middle of chain) → 2 N-Acetyl-D-glucosamine(anhydrous)N-Acetylmuramyl-tetrapeptide  (periplasm)
   Genes: WP_061962241.1

9. Murein L,D-endopeptidase (murein5px3p) (periplasm) (MLDEP2pp)
   H2O + Two disacharide linked murein units, pentapeptide corsslinked tripeptide (A2pm->A2pm) (middle of chain) → Two linked disacharide pentapeptide and tripeptide murein units (uncrosslinked, middle of chain)  (periplasm)
   Genes: WP_061960415.1 or WP_061960688.1

10. Murein lytic transglycosylase (murein4p3p) (periplasm) (MLTGY2pp)
   Two linked disacharide tetrapeptide and tripeptide murein units (uncrosslinked, middle of chain) → N-Acetyl-D-glucosamine(anhydrous)N-Acetylmuramyl-tripeptide + N-Acetyl-D-glucosamine(anhydrous)N-Acetylmuramyl-tetrapeptide  (periplasm)
   Genes: WP_061962241.1